Pyrimidine biosynthesis in Synechococcus elongatus PCC 7942 FACHB-805

Genome GCF_000012525.1 (Cyanobacteriota); 9 of 10 orthologous groups present.

- PyrB, Asparta (COG0540; Hte carbamoyltransferase, catalytic subunit): SYNPCC7942_RS03430 (WP_011243171.1, 338 aa)
- AllB, Dihydroorotase (COG0044; EC 3.5.2.3): SYNPCC7942_RS02475 (WP_011243345.1, 411 aa), SYNPCC7942_RS02485 (WP_011243343.1, 442 aa)
  (S)-dihydroorotate + H2O = N-carbamoyl-L-aspartate + H(+)
- PyrD, Dihydroorotate dehydrogenase (COG0167; EC 1.3.5.2): SYNPCC7942_RS01475 (WP_011377521.1, 378 aa), SYNPCC7942_RS12120 (WP_011244030.1, 340 aa)
  (S)-dihydroorotate + a quinone = orotate + a quinol
- PyrE, Orotate phosphoribosyltransferase (COG0461; EC 2.4.2.10): SYNPCC7942_RS13200 (WP_039755900.1, 201 aa)
  orotidine 5'-phosphate + diphosphate = orotate + 5-phospho-alpha-D-ribose 1-diphosphate
- PyrF, Orotidine-5'-phosphate decarboxylase (COG0284; EC 4.1.1.23): SYNPCC7942_RS13055 (WP_011243851.1, 240 aa)
  orotidine 5'-phosphate + H(+) = UMP + CO2
- Adk, Adenylate kinase (COG0563; EC 2.7.4.3): SYNPCC7942_RS08335 (WP_011242406.1, 179 aa), SYNPCC7942_RS11240 (WP_011244194.1, 186 aa)
  AMP + ATP = 2 ADP
- PyrH, Uridylate kinase (COG0528; EC 2.7.4.22): SYNPCC7942_RS02570 (WP_039755415.1, 240 aa)
  UMP + ATP = UDP + ADP
- Ndk, Nucleoside diphosphate kinase (COG0105; EC 2.7.4.6): SYNPCC7942_RS12670 (WP_011243919.1, 151 aa)
  (1) a ribonucleoside 5'-diphosphate + ATP = a ribonucleoside 5'-triphosphate + ADP. (2) a 2'-deoxyribonucleoside 5'-diphosphate + ATP = a 2'-deoxyribonucleoside 5'-triphosphate + ADP
- PyrG, CTP synthase (UTP-ammonia lyase) (COG0504; EC 6.3.4.2): SYNPCC7942_RS09920 (WP_011378251.1, 546 aa)
  UTP + L-glutamine + ATP + H2O = CTP + L-glutamate + ADP + phosphate + 2 H(+)
Not found in this genome: PyrC (COG0418)
